# Predicted complex GARRE1-PLEKHG1
Organism: Homo sapiens
Complex Portal accession: CPX-15764

Components:
1. GARRE1 (Granule associated Rac and RHOG effector protein 1, UniProt O15063)
2. PLEKHG1 (Pleckstrin homology domain-containing family G member 1, UniProt Q9ULL1)

hu.MAP: huMAP3_00052.1
Evidence: machine learning method evidence used in automatic assertion (ECO:0008004)